One subsystem of EMBL GEMs Methylomonas lenta R 45370, a genome-scale metabolic model of Methylomonas lenta R 45370: 10 reactions and 8 genes.
The model file names no subsystems; reactions are grouped by the subsystem or pathway that their identifiers have in BiGG, VMH, KEGG or MetaCyc, so a group may be only a fragment of its pathway.

1. Alkaline phosphatase  Dihydroneopterin, EC 3.1.3.1
   2-Amino-4-hydroxy-6-(erythro-1,2,3-trihydroxypropyl)dihydropteridine triphosphate + 3 H2O => Dihydroneopterin + 2 H+ + 3 Phosphate  (cytosol)
   Genes: WP_066977218.1

2. Formate-tetrahydrofolate ligase, EC 6.3.4.3
   ATP + Formate + 5,6,7,8-Tetrahydrofolate => 10-Formyltetrahydrofolate + ADP + Phosphate  (cytosol)
   Genes: WP_066986833.1

3. Methenyltetrahydrofolate cyclohydrolase, EC 3.5.4.9
   H2O + 5,10-Methenyltetrahydrofolate <=> 10-Formyltetrahydrofolate + H+  (cytosol)
   Genes: WP_066978934.1 or WP_066986833.1

4. Glycolaldehyde dehydrogenase, EC 1.2.1.21
   Glycolaldehyde + H2O + NAD+ => Glycolate + 2 H+ + NADH  (cytosol)

5. 2-amino-4-hydroxy-6-hydroxymethyldihydropteridine diphosphokinase
   ATP + 2 Amino 4 hydroxy 6 hydroxymethyl 7 8 dihydropteridine => AMP + H+ + 2 Amino 4 hydroxy 6 hydroxymethyl 7 8 dihydropteridine diphosphate  (cytosol)
   Genes: WP_066976375.1

6. Dihydropteroate synthase, EC 2.5.1.15
   4-Aminobenzoate + 2 Amino 4 hydroxy 6 hydroxymethyl 7 8 dihydropteridine diphosphate => Dihydropteroate + Diphosphate  (cytosol)
   Genes: WP_066983361.1

7. Dihydrofolate reductase
   7,8-Dihydrofolate + NADP+ <=> NADPH + Folate  (cytosol)
   Genes: WP_066982473.1

8. Folate reductase, EC 1.5.1.3
   NADPH + Folate => 7,8-Dihydrofolate + NADP+  (cytosol)
   Genes: WP_066982473.1

9. 5 formethyltetrahydrofolate cyclo ligase, EC 6.3.3.2
   5-Formyltetrahydrofolate + ATP => ADP + 5,10-Methenyltetrahydrofolate + Phosphate  (cytosol)
   Genes: WP_066981813.1

10. Tetrahydrofolate aminomethyltransferase, EC 2.1.2.10
   H2O + 5,10-Methenyltetrahydrofolate => 5-Formyltetrahydrofolate + H+  (cytosol)
   Genes: WP_066983522.1

Genes: WP_066977218.1, WP_066982473.1, WP_066983361.1, WP_066981813.1, WP_066986833.1, WP_066976375.1, WP_066978934.1, WP_066983522.1

Subsystem: Folate Metabolism